Organism: Paenalkalicoccus suaedae M4U3P1, genome GCF_006965545.2 (Bacilli); 4 of 5 orthologous groups of one pathway present.

- DeoD, Purine-nucleoside phosphorylase (COG0813; EC 2.4.2.1): FLK61_RS07450 (WP_176008852.1, 235 aa)
  (1) a purine D-ribonucleoside + phosphate = a purine nucleobase + alpha-D-ribose 1-phosphate. (2) a purine 2'-deoxy-D-ribonucleoside + phosphate = a purine nucleobase + 2-deoxy-alpha-D-ribose 1-phosphate
- XapA, Purine nucleoside phosphorylase (COG0005; EC 2.4.2.1): FLK61_RS08600 (WP_176009061.1, 273 aa), FLK61_RS08605 (WP_176009062.1, 274 aa)
  (1) a purine D-ribonucleoside + phosphate = a purine nucleobase + alpha-D-ribose 1-phosphate. (2) a purine 2'-deoxy-D-ribonucleoside + phosphate = a purine nucleobase + 2-deoxy-alpha-D-ribose 1-phosphate
- Apt, Adenine/guanine phosphoribosyltransferases (COG0503; EC 2.4.2.7): FLK61_RS00690 (WP_176007654.1, 273 aa), FLK61_RS07250 (WP_176008817.1, 170 aa)
  AMP + diphosphate = 5-phospho-alpha-D-ribose 1-diphosphate + adenine
- HptA, Hypoxanthine-guanine phosphoribosyltransferase (COG0634; EC 2.4.2.8): FLK61_RS00800 (WP_176007673.1, 179 aa), FLK61_RS02930 (WP_176011117.1, 175 aa)
  IMP + diphosphate = hypoxanthine + 5-phospho-alpha-D-ribose 1-diphosphate
Not found in this genome: Hpt1 (COG2236)

Pathway or system: Purine salvage.
